MapMan bin: Cell cycle organisation > mitosis and meiosis > meiotic recombination > meiotic crossover > class II interference-insensitive crossover pathway > MUS81-dependent pathway
Species: Punica granatum
Database: MapMan bin assignment (PLAZA 5.0)
Identifier: 13.3.5.5.2.1
Parent bin: Cell cycle organisation > mitosis and meiosis > meiotic recombination > meiotic crossover > class II interference-insensitive crossover pathway
Child terms with annotated genes: Cell cycle organisation > mitosis and meiosis > meiotic recombination > meiotic crossover > class II interference-insensitive crossover pathway > MUS81-dependent pathway > MUS81-EME1 Holliday junction cleavage heterodimer (2)

Cell cycle organisation > mitosis and meiosis > meiotic recombination > meiotic crossover > class II interference-insensitive crossover pathway > MUS81-dependent pathway > MUS81-EME1 Holliday junction cleavage heterodimer (2):
- PGR119G1966
- PGR031G0610
